(R)-mevalonate degradation in Sandaracinus amylolyticus

Class: Metabolic intermediate metabolism. Proteins placed by automatic annotation (unreviewed entries).

Sub-pathway: (S)-3-hydroxy-3-methylglutaryl-CoA from (R)-mevalonate
Step 1 of 1: hydroxymethylglutaryl-CoA reductase (EC 1.1.1.88). Genes: DB32_000804 (A0A0F6VZL9), DB32_006294 (A0A0F6YMD8)
  (R)-mevalonate + 2 NAD(+) + CoA = (3S)-3-hydroxy-3-methylglutaryl-CoA + 2 NADH + 2 H(+) [RHEA:14833]
